Regulon: gene23423-v1.0-hybrid targets
Species: Fragaria vesca
Database: PlantRegMap
Method: promoter motif matches that lie in conserved elements or pass the FunTFBS conservation filter

Targets with a functional binding site (FunTFBS) (23):
gene26233-v1.0-hybrid, gene24070-v1.0-hybrid, gene02303-v1.0-hybrid, gene01991-v1.0-hybrid, gene08839-v1.0-hybrid, gene17518-v1.0-hybrid, gene10814-v1.0-hybrid, gene29685-v1.0-hybrid, gene01236-v1.0-hybrid, gene05221-v1.0-hybrid, gene13120-v1.0-hybrid, gene27060-v1.0-hybrid, gene25947-v1.0-hybrid, gene31873-v1.0-hybrid, gene20975-v1.0-hybrid, gene01195-v1.0-hybrid, gene15240-v1.0-hybrid, gene11308-v1.0-hybrid, gene13470-v1.0-hybrid, gene13476-v1.0-hybrid, gene09785-v1.0-hybrid, gene29713-v1.0-hybrid, gene12575-v1.0-hybrid

Targets with a motif in a conserved element (154):
gene25936-v1.0-hybrid, gene31569-v1.0-hybrid, gene00534-v1.0-hybrid, gene23634-v1.0-hybrid, gene09776-v1.0-hybrid, gene08514-v1.0-hybrid, gene10762-v1.0-hybrid, gene01767-v1.0-hybrid, gene13299-v1.0-hybrid, gene09209-v1.0-hybrid, gene20335-v1.0-hybrid, gene27257-v1.0-hybrid, gene14617-v1.0-hybrid, gene04400-v1.0-hybrid, gene21196-v1.0-hybrid, gene29768-v1.0-hybrid, gene16218-v1.0-hybrid, gene22544-v1.0-hybrid, gene03709-v1.0-hybrid, gene03676-v1.0-hybrid, gene25834-v1.0-hybrid, gene01234-v1.0-hybrid, gene19808-v1.0-hybrid, gene31443-v1.0-hybrid, gene12492-v1.0-hybrid,
gene11550-v1.0-hybrid, gene23525-v1.0-hybrid, gene00535-v1.0-hybrid, gene13300-v1.0-hybrid, gene02387-v1.0-hybrid, gene19725-v1.0-hybrid, gene22629-v1.0-hybrid, gene09341-v1.0-hybrid, gene27254-v1.0-hybrid, gene11405-v1.0-hybrid, gene21987-v1.0-hybrid, gene03420-v1.0-hybrid, gene30626-v1.0-hybrid, gene27039-v1.0-hybrid, gene32315-v1.0-hybrid, gene28385-v1.0-hybrid, gene04389-v1.0-hybrid, gene06565-v1.0-hybrid, gene10954-v1.0-hybrid, gene12943-v1.0-hybrid, gene15924-v1.0-hybrid, gene19763-v1.0-hybrid, gene27907-v1.0-hybrid, gene22774-v1.0-hybrid, gene22956-v1.0-hybrid,
gene13200-v1.0-hybrid, gene07765-v1.0-hybrid, gene21905-v1.0-hybrid, gene10008-v1.0-hybrid, gene02659-v1.0-hybrid, gene31674-v1.0-hybrid, gene11450-v1.0-hybrid, gene26301-v1.0-hybrid, gene04930-v1.0-hybrid, gene13804-v1.0-hybrid, gene28180-v1.0-hybrid, gene28070-v1.0-hybrid, gene09353-v1.0-hybrid, gene13275-v1.0-hybrid, gene21906-v1.0-hybrid, gene23199-v1.0-hybrid, gene00689-v1.0-hybrid, gene06508-v1.0-hybrid, gene15231-v1.0-hybrid, gene23231-v1.0-hybrid, gene17412-v1.0-hybrid, gene10473-v1.0-hybrid, gene12942-v1.0-hybrid, gene12216-v1.0-hybrid, gene04390-v1.0-hybrid,
gene30045-v1.0-hybrid, gene28943-v1.0-hybrid, gene23477-v1.0-hybrid, gene17153-v1.0-hybrid, gene28236-v1.0-hybrid, gene25088-v1.0-hybrid, gene05557-v1.0-hybrid, gene22947-v1.0-hybrid, gene11343-v1.0-hybrid, gene34841-v1.0-hybrid, gene30572-v1.0-hybrid, gene16419-v1.0-hybrid, gene31855-v1.0-hybrid, gene11781-v1.0-hybrid, gene35178-v1.0-hybrid, gene30573-v1.0-hybrid, gene23416-v1.0-hybrid, gene03575-v1.0-hybrid, gene20345-v1.0-hybrid, gene17693-v1.0-hybrid, gene15232-v1.0-hybrid, gene19792-v1.0-hybrid, gene06384-v1.0-hybrid, gene30747-v1.0-hybrid, gene16742-v1.0-hybrid,
gene02281-v1.0-hybrid, gene18188-v1.0-hybrid, gene10732-v1.0-hybrid, gene16932-v1.0-hybrid, gene19009-v1.0-hybrid, gene21001-v1.0-hybrid, gene24348-v1.0-hybrid, gene34601-v1.0-hybrid, gene09775-v1.0-hybrid, gene22082-v1.0-hybrid, gene25041-v1.0-hybrid, gene22543-v1.0-hybrid, gene11997-v1.0-hybrid, gene12918-v1.0-hybrid, gene05993-v1.0-hybrid, gene11662-v1.0-hybrid, gene29666-v1.0-hybrid, gene19546-v1.0-hybrid, gene19774-v1.0-hybrid, gene20320-v1.0-hybrid, gene06288-v1.0-hybrid, gene17350-v1.0-hybrid, gene23195-v1.0-hybrid, gene16553-v1.0-hybrid, gene24354-v1.0-hybrid,
gene08405-v1.0-hybrid, gene28944-v1.0-hybrid, gene30727-v1.0-hybrid, gene15845-v1.0-hybrid, gene19322-v1.0-hybrid, gene19904-v1.0-hybrid, gene20389-v1.0-hybrid, gene23545-v1.0-hybrid, gene12574-v1.0-hybrid, gene03519-v1.0-hybrid, gene11373-v1.0-hybrid, gene28110-v1.0-hybrid, gene21577-v1.0-hybrid, gene09003-v1.0-hybrid, gene20689-v1.0-hybrid, gene24378-v1.0-hybrid, gene18474-v1.0-hybrid, gene08455-v1.0-hybrid, gene11996-v1.0-hybrid, gene10437-v1.0-hybrid, gene00675-v1.0-hybrid, gene21916-v1.0-hybrid, gene01385-v1.0-hybrid, gene24816-v1.0-hybrid, gene19989-v1.0-hybrid,
gene23316-v1.0-hybrid, gene07729-v1.0-hybrid, gene07923-v1.0-hybrid, gene22768-v1.0-hybrid
